Lysine degradation - Clostridium innocuum
KEGG pathway ciu00310
Organism: Clostridium innocuum (Prokaryotes > Bacteria > Clostridia > Clostridium)
Derived from the reference map by orthology, which does not show that the pathway is active here.
Class: Metabolism > Amino acid metabolism

[Reactions]
- Acetoacetyl-CoA => Acetyl-CoA. 2 Acetyl-CoA <=> CoA + Acetoacetyl-CoA (R00238, EC 2.3.1.9). Catalysed by acetyl-CoA C-acetyltransferase: G4D55_11860, G4D55_11865.
- L-Lysine <=> D-Lysine (R00460, EC 5.1.1.10). Catalysed by amino-acid racemase: G4D55_04010.
- D-Lysine <=> 6-Amino-2-oxohexanoate. D-Lysine + 2-Oxo acid <=> 6-Amino-2-oxohexanoate + D-Amino acid (R02851, EC 2.6.1.21). Catalysed by D-alanine transaminase: dat (G4D55_15080), dat (G4D55_17215).
- 4-Trimethylammoniobutanal => 4-Trimethylammoniobutanoate. 4-Trimethylammoniobutanal + NAD+ + H2O <=> 4-Trimethylammoniobutanoate + NADH + H+ (R03283, EC 1.2.1.3). Catalysed by aldehyde dehydrogenase (NAD+): G4D55_07445.
